Organism: Solanum lycopersicum

Ligands in cell-cell communication lists:
- GPA1 (Guanine nucleotide-binding protein alpha-1 subunit): listed by PlantPhoneDB; from orthologs
- HSC80 (Heat shock cognate protein 80): listed by PlantPhoneDB; from orthologs
- K4ASZ8: listed by PlantPhoneDB; from orthologs
- K4AVQ8: listed by PlantPhoneDB; from orthologs
- K4BA04: listed by PlantPhoneDB; from orthologs
- K4BEL1: listed by PlantPhoneDB; from orthologs
- K4BN76: listed by PlantPhoneDB; from orthologs
- K4BNY3: listed by PlantPhoneDB; from orthologs
- K4BUW7: listed by PlantPhoneDB; from orthologs
- K4BVN6: listed by PlantPhoneDB; from orthologs
- K4BW50: listed by PlantPhoneDB; from orthologs
- K4C3T2: listed by PlantPhoneDB; from orthologs
- K4C3T4: listed by PlantPhoneDB; from orthologs
- K4CHI8: listed by PlantPhoneDB; from orthologs
- K4CKR2: listed by PlantPhoneDB; from orthologs
- K4CXH9: listed by PlantPhoneDB; from orthologs
- K4CXW2: listed by PlantPhoneDB; from orthologs
- K4DF65: listed by PlantPhoneDB; from orthologs
- K4DHR7: listed by PlantPhoneDB; from orthologs
- K4DHS4: listed by PlantPhoneDB; from orthologs
- LOC101265661: listed by PlantPhoneDB; from orthologs
- Q6UJX4: listed by PlantPhoneDB; from orthologs
- UBI3 (Ubiquitin-ribosomal protein eS31 fusion protein): listed by PlantPhoneDB; from orthologs

Receptor: K4BCG2